Methane metabolism - Capnocytophaga leadbetteri
KEGG pathway clk00680
Organism: Capnocytophaga leadbetteri (Prokaryotes > Bacteria > Bacteroidota > Capnocytophaga)
Projected from a reference pathway through KEGG orthologs, so not all of it need apply to this organism.
Class: Metabolism > Energy metabolism

[Serine biosynthesis, glycerate-3P => serine (module M00020, partly present)]
Step 1: 3-Phospho-D-glycerate => 3-Phosphonooxypyruvate. 3-Phospho-D-glycerate + NAD+ <=> 3-Phosphonooxypyruvate + NADH + H+ (R01513, EC 1.1.1.95). Catalysed by D-3-phosphoglycerate dehydrogenase / 2-oxoglutarate reductase: CGC53_02395, CGC53_10500.
Step 2: 3-Phosphonooxypyruvate => O-Phospho-L-serine. O-Phospho-L-serine + 2-Oxoglutarate <=> 3-Phosphonooxypyruvate + L-Glutamate (R04173, EC 2.6.1.52). Catalysed by phosphoserine aminotransferase: CGC53_09210.
Step 3: O-Phospho-L-serine => L-Serine. Reaction R00582. No gene is listed for this step.

[Formaldehyde assimilation, xylulose monophosphate pathway (module M00344, partly present)]
Step 1: Formaldehyde => Glycerone. Reaction R01440. No gene is listed for this step.
Step 2: Glycerone => Glycerone phosphate. Reaction R01011. No gene is listed for this step.
Step 3: Glycerone phosphate <=> D-Fructose 1,6-bisphosphate. D-Fructose 1,6-bisphosphate <=> Glycerone phosphate + D-Glyceraldehyde 3-phosphate (R01068, EC 4.1.2.13). Catalysed by fructose-bisphosphate aldolase, class I: CGC53_06720; fructose-bisphosphate aldolase, class II: CGC53_00585.
Step 4: D-Fructose 1,6-bisphosphate => D-Fructose 6-phosphate. D-Fructose 1,6-bisphosphate + H2O <=> D-Fructose 6-phosphate + Orthophosphate (R00762, EC 3.1.3.11). Catalysed by fructose-1,6-bisphosphatase I: CGC53_05085.

[Further reactions]
* Glycine => L-Serine. 5,10-Methylenetetrahydrofolate + Glycine + H2O <=> Tetrahydrofolate + L-Serine (R00945, EC 2.1.2.1). Catalysed by glycine hydroxymethyltransferase: glyA (CGC53_02525).
* Hydroxypyruvate => D-Glycerate. D-Glycerate + NAD+ <=> Hydroxypyruvate + NADH + H+ (R01388, EC 1.1.1.29). Catalysed by glycerate dehydrogenase: CGC53_09205.
* 2-Phospho-D-glycerate <=> Phosphoenolpyruvate. 2-Phospho-D-glycerate <=> Phosphoenolpyruvate + H2O (R00658, EC 4.2.1.11). Catalysed by enolase 1/2/3: CGC53_08295.
* Oxaloacetate => (S)-Malate. (S)-Malate + NAD+ <=> Oxaloacetate + NADH + H+ (R00342, EC 1.1.1.37). Catalysed by malate dehydrogenase: CGC53_02230.
* Acetate <=> Acetyl phosphate. ATP + Acetate <=> ADP + Acetyl phosphate (R00315, EC 2.7.2.1). Catalysed by acetate kinase: CGC53_00595.
* Acetyl phosphate <=> Acetyl-CoA. Acetyl-CoA + Orthophosphate <=> CoA + Acetyl phosphate (R00230, EC 2.3.1.8). Catalysed by phosphate acetyltransferase: CGC53_00590.
* (2R)-3-Sulfolactate => 3-Sulfopyruvate. (2R)-3-Sulfolactate + NAD+ <=> 3-Sulfopyruvate + NADH + H+ (R07136, EC 1.1.1.37). Catalysed by malate dehydrogenase: CGC53_02230.
* D-Fructose 6-phosphate => D-Fructose 1,6-bisphosphate. ATP + D-Fructose 6-phosphate <=> ADP + D-Fructose 1,6-bisphosphate (R00756, EC 2.7.1.11). Catalysed by 6-phosphofructokinase 1: pfkA (CGC53_02480).
* L-Serine => 5,10-Methylenetetrahydromethanopterin. L-Serine + 5,6,7,8-Tetrahydromethanopterin <=> 5,10-Methylenetetrahydromethanopterin + Glycine + H2O (R09099, EC 2.1.2.1). Catalysed by glycine hydroxymethyltransferase: glyA.
* 2-Phospho-D-glycerate <=> 3-Phospho-D-glycerate (R01518, EC 5.4.2.11). Catalysed by 2,3-bisphosphoglycerate-dependent phosphoglycerate mutase: gpmA (CGC53_00735).

[Other genes on the map]
* CGC53_04455: CoB--CoM heterodisulfide reductase
